Organism: Paenisporosarcina cavernae. Proteins placed by automatic annotation (unreviewed entries).

Member: coproporphyrinogen III oxidase (coproporphyrin-forming) (EC 1.3.3.15). Genes: D3873_09870 (A0A385YX82)
  coproporphyrinogen III + 3 O2 = coproporphyrin III + 3 H2O2 [RHEA:43436]
Member: coproporphyrin ferrochelatase (EC 4.99.1.9). Genes: hemH (D3873_09875, A0A385YX30)
  Fe-coproporphyrin III + 2 H(+) = coproporphyrin III + Fe(2+) [RHEA:49572]

Pathway: protoheme biosynthesis (porphyrin-containing compound metabolism) in Paenisporosarcina cavernae.
